A KEGG organism pathway
Organism: Nitrospira sp. KM1 (Prokaryotes > Bacteria > Nitrospirota > Nitrospira)
Projected from a reference pathway through KEGG orthologs, so not all of it need apply to this organism.
Only part of this genome's gene assignments is listed here.

Interactions and regulation (reference wiring, genes placed by orthology)
- Key: -> activation, -| inhibition, => induced expression, =| repressed expression, --- binding, -+- dissociation, ..> indirect effect, -/- lost interaction, ... state change.
- W02_04240 [moaD] --- moeB
- iscS -> moeB
- iscS -> thiI

Genes
- mnmA (W02_26300): tRNA-specific 2-thiouridylase MnmA [K00566; EC 2.8.1.13]
- thiI (W02_33820): putative tRNA sulfurtransferase [K03151; EC 2.8.1.4]
- W02_04240: sulfur-carrier protein [K03636]
- moaC (W02_41580): molybdopterin biosynthesis, protein C [K03637; EC 4.6.1.17]
- moaB (W02_08460): Molybdenum cofactor biosynthesis protein B [K03638; EC 2.7.7.75]
- moaA (W02_41600): Cyclic pyranopterin monophosphate synthase 3 [K03639; EC 4.1.99.22]
- iscS (W02_20070): cysteine desulfurase, PLP-dependent [K04487; EC 2.8.1.7]
- moeB (W02_04220): molybdopterin synthase sulfurylase [K21029; EC 2.7.7.80]

This pathway is Sulfur relay system - Nitrospira sp. KM1.
KEGG pathway nif04122
Class: Genetic Information Processing > Folding, sorting and degradation

Ubiquitin and ubiquitin-like proteins (Ubls) are signalling messengers that control many cellular functions, such as cell proliferation, apoptosis, and DNA repair. It is suggested that Ub-protein modification evolved from prokaryotic sulfurtransfer systems. Molybdenum cofactor (Moco) and thiamin are sulfur-containing cofactors whose biosynthesis includes a key sulfur transfer step that uses unique sulfur carrier proteins, MoaD and ThiS. Ubiquitin, MoaD, and ThiS are all structurally related proteins whose C-termini are activated through adenylation by homologous E1-like enzymes. s2T biosynthesis may share similar chemistry with Moco and thiamin synthesis. In Saccharomyces cerevisiae, Urm1 and Uba4 function as part of a ubl protein conjugation system, though they have sequence homology to bacterial sulfur-transfer enzymes and the ability to function in sulfur transfer.
